Organism: Caenorhabditis nigoni. Proteins placed by automatic annotation (unreviewed entries).

Sub-pathway: L-glutamate from L-proline
Step 2 of 2: L-glutamate gamma-semialdehyde dehydrogenase (EC 1.2.1.88). Genes: Cni-alh-6 (B9Z55_008170, A0A2G5VCX9)
  L-glutamate 5-semialdehyde + NAD(+) + H2O = L-glutamate + NADH + 2 H(+) [RHEA:30235]

Pathway: L-proline degradation into L-glutamate (amino-acid degradation) in Caenorhabditis nigoni.
